Organism: Capsicum annuum
Source: MapMan bin assignment (PLAZA 5.0)

Genes assigned to this bin (1):
- CAN.G567.47

MapMan bin: Protein translocation > chloroplast > inner envelope Sec2 post-import insertion system > component SecY2
Identifier: 23.1.4.2
Parent bin: Protein translocation > chloroplast > inner envelope Sec2 post-import insertion system
